A KEGG organism pathway
Organism: Enhydra lutris kenyoni (northern sea otter) (Eukaryotes > Animals > Mammals > Carnivora)
Genes are placed on KEGG's reference pathway by orthology. The organism may not use every step.

Interactions and regulation (reference wiring, genes placed by orthology):
- Key: -> activation, -| inhibition, => induced expression, =| repressed expression, --- binding, -+- dissociation, ..> indirect effect, -/- lost interaction, ... state change.
- 111157042 [EGFR] -> 111138866 [SHC1]
- 111138866 [SHC1] -> 111158354 [SOS]/111160889 [SOS]
- 111158354 [SOS]/111160889 [SOS] -> 111159984 [KRAS]
- 111159984 [KRAS] -> 111151941 [BRAF]
- 111151941 [BRAF] --- 111141382 [YWHAB_Q_Z]/111146608 [YWHAB_Q_Z]/111154124 [YWHAB_Q_Z]
- 111151941 [BRAF] phosphorylates 111153158 [MAP2K1]
- 111153158 [MAP2K1] phosphorylates 111142759 [ERK]/111162236 [ERK]
- 111142759 [ERK]/111162236 [ERK] -| 111139491 [CIC]; TLE3 group (TLE3, TLE4, TLE1, TLE6, TLE2); ETV6/ETV7 (phosphorylation)
- 111142759 [ERK]/111162236 [ERK] phosphorylates 111154029 [ETS1]
- 111154029 [ETS1] => 111150797 [PROX1]
- TLE3 group =| 111158222 [NR2E1]
- 111139491 [CIC] =| 111158222 [NR2E1]
- ETV6/ETV7 =| 111150797 [PROX1]
- 111148287 [RASA1] -| 111159984 [KRAS]
- 111147671 [ROS1] -> 111160411 [GRB2]; PTPN11/111154862 [PTPN11]
- 111160411 [GRB2] -> 111158354 [SOS]/111160889 [SOS]
- PTPN11/111154862 [PTPN11] -> 111160411 [GRB2]
- 111147050 [SPRY2] -| 111160411 [GRB2]
- 111147050 [SPRY2] -> 111147054 [RASA3]
- 111147054 [RASA3] -| 111159984 [KRAS]
- 111141024 [PPP2C]/111144543 [PPP2C] dephosphorylates 111156475 [KSR2] and 111151941 [BRAF]
- 111156475 [KSR2] --- 111141382 [YWHAB_Q_Z]/111146608 [YWHAB_Q_Z]/111154124 [YWHAB_Q_Z]
- 111150493 [CNKSR2] -> 111151941 [BRAF]
- 111150493 [CNKSR2] --- 111146786 [SAMD10_12]
- 111159420 [IPO7] -> 111142759 [ERK]/111162236 [ERK]
- 111147983 [XPO1] -| ETV6/ETV7
- 111157148 [SIAH1]/111157325 [SIAH1] --- TBL1XR1/TBL1X
- 111157148 [SIAH1]/111157325 [SIAH1] -> 111140862 [UBE2D]/111145114 [UBE2D]/111156875 [UBE2D]
- 111158302 [FRK] phosphorylates 111155855 [DOK2]
- 111141563 [SRC] phosphorylates 111155855 [DOK2]
- 111149008 [TEC] phosphorylates 111155855 [DOK2]
- 111156656 [RREB1] -| JUN
- JUN => 111162047 [BMP4]; 111139390 [PFN] group (111139390 [PFN], 111141302 [PFN], 111151499 [PFN], 111154122 [PFN], 111161067 [PFN]); 111151131 [DUSP10]
- 111151131 [DUSP10] -| 111144860 [JNK]/111154016 [JNK]/111158897 [JNK] (dephosphorylation)
- 111144860 [JNK]/111154016 [JNK]/111158897 [JNK] phosphorylates JUN
- 111144860 [JNK]/111154016 [JNK]/111158897 [JNK] -| ETV6/ETV7 (phosphorylation)
- ETV6/ETV7 =| 111162047 [BMP4]; 111139390 [PFN] group; 111151131 [DUSP10]
- 111145636 [RAC1] -> 111147583 [TNIK]; 111148486 [MAP3K9]
- 111147583 [TNIK] phosphorylates 111148486 [MAP3K9] and 111158801 [MAP3K7]
- 111147583 [TNIK] --- 111150027 [TRAF6]
- 111150027 [TRAF6] --- 111158801 [MAP3K7]
- 111158801 [MAP3K7] phosphorylates 111161723 [MAP2K7] and 111161210 [MAP2K4]
- 111161210 [MAP2K4] phosphorylates 111144860 [JNK]/111154016 [JNK]/111158897 [JNK]
- 111161723 [MAP2K7] phosphorylates 111144860 [JNK]/111154016 [JNK]/111158897 [JNK]
- 111148486 [MAP3K9] phosphorylates 111161723 [MAP2K7]
- 111155871 [PPM1B] -| 111148486 [MAP3K9]; 111158801 [MAP3K7] (dephosphorylation)
- 111157321 [CYLD] -> 111150027 [TRAF6]
- TAB2 --- 111150027 [TRAF6]; 111158801 [MAP3K7]
- 111158665 [MAP3K4] phosphorylates 111139240 [MAP2K3]
- 111139240 [MAP2K3] phosphorylates 111152183 [P38] group (111152183 [P38], 111152267 [P38], 111157625 [P38], 111157628 [P38])
- 111152183 [P38] group phosphorylates 111142901 [ATF2] and 111152562 [MEF2A]
- 111152183 [P38] group => TBX2 (indirect effect)
- 111142901 [ATF2] => 111159740 [DUOX]/111161962 [DUOX]
- 111152562 [MEF2A] => 111158728 [SOD2]
- 111147502 [MAP3K5] phosphorylates 111139240 [MAP2K3]
- 111158801 [MAP3K7] phosphorylates 111139240 [MAP2K3]
- 111148486 [MAP3K9] phosphorylates 111139240 [MAP2K3]
- 111162047 [BMP4] -> 111155171 [BMPR1B]
- 111155171 [BMPR1B] ..> 111152183 [P38] group

Genes:
- 111154029: protein C-ets-1 isoform X1 [K02678]
- 111158354: son of sevenless [K03099]
- 111160889: son of sevenless [K03099]
- 111150027: TNF receptor-associated factor 6 [K03175; EC 2.3.2.27]
- ETV6 (111141997): transcription factor ETV6 isoform X1 [K03211]
- ETV7 (111152463): transcription factor ETV7 [K03211]
- 111148287: Ras GTPase-activating protein 1 [K04352]
- 111157042: epidermal growth factor receptor isoform X1 [K04361; EC 2.7.10.1]
- 111160411: growth factor receptor-bound protein 2 [K04364]
- 111151941: serine/threonine-protein kinase B-raf isoform X1 [K04365; EC 2.7.11.1]
- 111153158: dual specificity mitogen-activated protein kinase kinase 1 [K04368; EC 2.7.12.2]
- 111142759: mitogen-activated protein kinase 1 [K04371; EC 2.7.11.24]
- 111162236: LOW QUALITY PROTEIN: mitogen-activated protein kinase 3 [K04371; EC 2.7.11.24]
- 111141024: serine/threonine-protein phosphatase 2A catalytic subunit alpha isoform [K04382; EC 3.1.3.16]
- 111144543: serine/threonine-protein phosphatase 2A catalytic subunit beta isoform [K04382; EC 3.1.3.16]
- 111145636: ras-related C3 botulinum toxin substrate 1 isoform X1 [K04392]
- TAB2 (111147521): TAK1-binding protein 2 [K04404]
- 111148486: mitogen-activated protein kinase kinase kinase 9 [K04417; EC 2.7.11.25]
- 111147502: mitogen-activated protein kinase kinase kinase 5 isoform X1 [K04426; EC 2.7.11.25]
- 111158801: mitogen-activated protein kinase kinase kinase 7 isoform X1 [K04427; EC 2.7.11.25]
- 111158665: mitogen-activated protein kinase kinase kinase 4 [K04428; EC 2.7.11.25]
- 111161210: dual specificity mitogen-activated protein kinase kinase 4 isoform X1 [K04430; EC 2.7.12.2]
- 111161723: dual specificity mitogen-activated protein kinase kinase 7 isoform X1 [K04431; EC 2.7.12.2]
- 111139240: dual specificity mitogen-activated protein kinase kinase 3 [K04432; EC 2.7.12.2]
- 111144860: mitogen-activated protein kinase 8 [K04440; EC 2.7.11.24]
- 111154016: mitogen-activated protein kinase 10 isoform X1 [K04440; EC 2.7.11.24]
- 111158897: mitogen-activated protein kinase 9 isoform X1 [K04440; EC 2.7.11.24]
- 111152183: mitogen-activated protein kinase 14 isoform X1 [K04441; EC 2.7.11.24]
- 111152267: mitogen-activated protein kinase 13 [K04441; EC 2.7.11.24]
- 111157625: mitogen-activated protein kinase 11 isoform X1 [K04441; EC 2.7.11.24]
- 111157628: mitogen-activated protein kinase 12 isoform X1 [K04441; EC 2.7.11.24]
- JUN (111143174): transcription factor AP-1 [K04448]
- 111142901: cyclic AMP-dependent transcription factor ATF-2 [K04450]
- 111155871: protein phosphatase 1B isoform X1 [K04461; EC 3.1.3.16]
- TLE3 (111153164): groucho [K04497]
- TLE4 (111153482): groucho [K04497]
- TLE1 (111153574): groucho [K04497]
- TLE6 (111161649): groucho [K04497]
- TLE2 (111161667): groucho [K04497]
- 111157148: E3 ubiquitin-protein ligase SIAH1-like [K04506; EC 2.3.2.27]
- 111157325: E3 ubiquitin-protein ligase SIAH1 isoform X1 [K04506; EC 2.3.2.27]
- TBL1XR1 (111149169): F-box-like/WD repeat-containing protein TBL1XR1 [K04508]
- TBL1X (111157131): F-box-like/WD repeat-containing protein TBL1X [K04508]
- 111158728: superoxide dismutase [Mn], mitochondrial [K04564; EC 1.15.1.1]
- 111162047: bone morphogenetic protein 4 isoform X1 [K04662]
- 111147671: LOW QUALITY PROTEIN: proto-oncogene tyrosine-protein kinase ROS [K05088; EC 2.7.10.1]
- 111141563: proto-oncogene tyrosine-protein kinase Src [K05704; EC 2.7.10.2]
- 111139390: profilin-2-like [K05759]
- 111141302: profilin-3 [K05759]
- 111151499: profilin-2 isoform X1 [K05759]
- 111154122: profilin-4 [K05759]
- 111161067: profilin-1 [K05759]
- 111138866: SHC-transforming protein 1 [K06279]
- 111140862: ubiquitin-conjugating enzyme E2 D2 [K06689; EC 2.3.2.23]
- 111145114: ubiquitin-conjugating enzyme E2 D1 isoform X1 [K06689; EC 2.3.2.23]
- 111156875: ubiquitin-conjugating enzyme E2 D3 isoform X1 [K06689; EC 2.3.2.23]
- 111154862: LOW QUALITY PROTEIN: tyrosine-protein phosphatase non-receptor type 11-like [K07293; EC 3.1.3.48]
- PTPN11 (111156454): tyrosine-protein phosphatase non-receptor type 11 [K07293; EC 3.1.3.48]
- 111149008: tyrosine-protein kinase Tec isoform X1 [K07364; EC 2.7.10.2]
- 111159984: GTPase KRas isoform X1 [K07827]
- 111158222: nuclear receptor subfamily 2 group E member 1 [K08545]
- 111157321: ubiquitin carboxyl-terminal hydrolase CYLD isoform X1 [K08601; EC 3.4.19.12]
- 111147583: TRAF2 and NCK-interacting protein kinase [K08840; EC 2.7.11.1]
- 111158302: tyrosine-protein kinase FRK [K08892; EC 2.7.10.2]
- 111152562: MADS-box transcription enhancer factor 2A [K09260]
- TBX2 (111151576): T-box protein 2 [K10176]
- 111147054: ras GTPase-activating protein 3 isoform X1 [K12380]
- 111159740: dual oxidase 2 [K13411; EC 1.6.3.1, 1.11.1.-]
- 111161962: dual oxidase 1 [K13411; EC 1.6.3.1, 1.11.1.-]
- 111155171: bone morphogenetic protein receptor type-1B isoform X1 [K13578; EC 2.7.11.30]
- 111147983: exportin-1 [K14290]
- 111141382: 14-3-3 protein beta/alpha [K16197]
- 111146608: 14-3-3 protein zeta/delta [K16197]
- 111154124: 14-3-3 protein theta [K16197]
- 111147050: protein sprouty homolog 2 [K17383]
- 111150493: connector enhancer of kinase suppressor of Ras 2 [K17536]
- 111156475: kinase suppressor of Ras 2 [K18529; EC 2.7.11.1]
- 111156656: ras-responsive element-binding protein 1 [K20210]
- 111150797: prospero homeobox 1 [K20211]
- 111151131: dual specificity protein phosphatase 10 [K20216; EC 3.1.3.16, 3.1.3.48]
- 111159420: importin-7 [K20223]
- 111139491: capicua transcriptional repressor [K20225]
- 111155855: docking protein 2 [K20234]
- 111146786: sterile alpha motif domain-containing protein 12 [K28209]

The pathway described above: MAPK signaling pathway - fly - Enhydra lutris kenyoni (northern sea otter)
KEGG pathway elk04013
Class: Environmental Information Processing > Signal transduction

The mitogen-activated protein kinase (MAPK) signaling cascades that are highly conserved from yeast to mammals use protein phosphorylation to convey signals intracellularly, and play a crucial role in mitosis, apoptosis, motility and metabolism. In fruit fly, three major classes of MAPK pathways have been distinguished with little or no redundancy, including extracellular signal-regulated kinase (ERK) / Rolled, c-Jun N-terminal kinase (JNK) / Bsk, and p38 kinase. Signals from growth factors or mitogens are dominantly transduced by the ERK pathway, whereas the JNK and p38 pathways are activated mostly by environmental stresses. The MAPK signaling cascades are typically linked to regulation of gene expression, because transcription factors are often the targets of regulatory phosphorylation events.
